Organism: Tarenaya hassleriana
Source: PlantRegMap
Method: promoter scan with the factor's binding motif, no further support

Genes with the motif in their promoter (643):
LOC104798339, LOC104798359, LOC104798407, LOC104798408, LOC104798430, LOC104798437, LOC104798485, LOC104798736, LOC104798758, LOC104798804, LOC104798812, LOC104798920, LOC104798948, LOC104798970, LOC104798992, LOC104799010, LOC104799033, LOC104799050, LOC104799100, LOC104799166, LOC104799186, LOC104799256, LOC104799261, LOC104799299, LOC104799430,
LOC104799501, LOC104799516, LOC104799593, LOC104799644, LOC104799692, LOC104799704, LOC104799731, LOC104799937, LOC104799966, LOC104799974, LOC104800094, LOC104800114, LOC104800423, LOC104800452, LOC104800536, LOC104800618, LOC104800630, LOC104800657, LOC104800759, LOC104800760, LOC104800761, LOC104800842, LOC104800861, LOC104800882, LOC104800904,
LOC104800949, LOC104801180, LOC104801184, LOC104801186, LOC104801192, LOC104801193, LOC104801196, LOC104801213, LOC104801223, LOC104801225, LOC104801233, LOC104801336, LOC104801338, LOC104801528, LOC104801550, LOC104801556, LOC104801576, LOC104801606, LOC104801704, LOC104801728, LOC104801735, LOC104801767, LOC104801831, LOC104801874, LOC104801878,
LOC104801901, LOC104801944, LOC104801971, LOC104801972, LOC104802015, LOC104802060, LOC104802089, LOC104802112, LOC104802127, LOC104802186, LOC104802219, LOC104802240, LOC104802300, LOC104802387, LOC104802399, LOC104802493, LOC104802495, LOC104802510, LOC104802520, LOC104802531, LOC104802598, LOC104802693, LOC104802865, LOC104802941, LOC104802982,
LOC104802993, LOC104803056, LOC104803145, LOC104803185, LOC104803190, LOC104803192, LOC104803277, LOC104803279, LOC104803296, LOC104803311, LOC104803383, LOC104803397, LOC104803432, LOC104803452, LOC104803465, LOC104803466, LOC104803539, LOC104803560, LOC104803609, LOC104803646, LOC104803711, LOC104804008, LOC104804038, LOC104804039, LOC104804076,
LOC104804137, LOC104804147, LOC104804166, LOC104804188, LOC104804197, LOC104804237, LOC104804239, LOC104804255, LOC104804293, LOC104804452, LOC104804454, LOC104804456, LOC104804600, LOC104804631, LOC104804644, LOC104804738, LOC104804752, LOC104804791, LOC104804892, LOC104804927, LOC104804965, LOC104805068, LOC104805069, LOC104805182, LOC104805242,
LOC104805261, LOC104805264, LOC104805272, LOC104805309, LOC104805326, LOC104805400, LOC104805502, LOC104805733, LOC104805741, LOC104805750, LOC104805753, LOC104805844, LOC104805845, LOC104805928, LOC104806228, LOC104806248, LOC104806262, LOC104806290, LOC104806355, LOC104806429, LOC104806471, LOC104806485, LOC104806519, LOC104806526, LOC104806548,
LOC104806640, LOC104806681, LOC104806705, LOC104806719, LOC104806728, LOC104806751, LOC104806773, LOC104806793, LOC104806800, LOC104806829, LOC104806848, LOC104807039, LOC104807095, LOC104807157, LOC104807283, LOC104807296, LOC104807311, LOC104807331, LOC104807376, LOC104807465, LOC104807485, LOC104807511, LOC104807542, LOC104807543, LOC104807623,
LOC104807728, LOC104807736, LOC104807775, LOC104807807, LOC104807815, LOC104807889, LOC104807920, LOC104807955, LOC104808101, LOC104808188, LOC104808256, LOC104808275, LOC104808306, LOC104808348, LOC104808359, LOC104808397, LOC104808497, LOC104808508, LOC104808510, LOC104808538, LOC104808559, LOC104808630, LOC104808683, LOC104808686, LOC104808753,
LOC104808773, LOC104808799, LOC104808802, LOC104808812, LOC104808825, LOC104808913, LOC104808919, LOC104808947, LOC104809060, LOC104809113, LOC104809115, LOC104809116, LOC104809199, LOC104809350, LOC104809353, LOC104809390, LOC104809528, LOC104809531, LOC104809720, LOC104809733, LOC104809736, LOC104809757, LOC104809831, LOC104809832, LOC104809856,
LOC104809857, LOC104809919, LOC104809970, LOC104809972, LOC104809996, LOC104810026, LOC104810069, LOC104810087, LOC104810246, LOC104810249, LOC104810530, LOC104810569, LOC104810585, LOC104810623, LOC104810675, LOC104810693, LOC104810722, LOC104810723, LOC104810757, LOC104810765, LOC104810784, LOC104810790, LOC104810827, LOC104810898, LOC104810969,
LOC104810977, LOC104811109, LOC104811144, LOC104811148, LOC104811150, LOC104811214, LOC104811224, LOC104811229, LOC104811282, LOC104811290, LOC104811303, LOC104811307, LOC104811309, LOC104811310, LOC104811499, LOC104811538, LOC104811611, LOC104811625, LOC104811696, LOC104811760, LOC104811892, LOC104811966, LOC104811995, LOC104812096, LOC104812149,
LOC104812185, LOC104812278, LOC104812339, LOC104812436, LOC104812446, LOC104812480, LOC104812494, LOC104812495, LOC104812509, LOC104812580, LOC104812600, LOC104812703, LOC104812752, LOC104812753, LOC104812799, LOC104812804, LOC104812853, LOC104812868, LOC104812888, LOC104812891, LOC104812904, LOC104812963, LOC104812964, LOC104812965, LOC104813121,
LOC104813146, LOC104813280, LOC104813403, LOC104813652, LOC104813760, LOC104813832, LOC104813838, LOC104813922, LOC104813931, LOC104813984, LOC104814010, LOC104814045, LOC104814051, LOC104814145, LOC104814150, LOC104814187, LOC104814361, LOC104814366, LOC104814385, LOC104814414, LOC104814415, LOC104814417, LOC104814439, LOC104814440, LOC104814502,
LOC104814513, LOC104814540, LOC104814561, LOC104814571, LOC104814576, LOC104814647, LOC104814672, LOC104814695, LOC104814853, LOC104814869, LOC104814899, LOC104814907, LOC104814955, LOC104814979, LOC104815014, LOC104815031, LOC104815041, LOC104815043, LOC104815049, LOC104815263, LOC104815264, LOC104815280, LOC104815282, LOC104815297, LOC104815308,
LOC104815333, LOC104815337, LOC104815379, LOC104815421, LOC104815422, LOC104815424, LOC104815426, LOC104815504, LOC104815619, LOC104815693, LOC104815707, LOC104815709, LOC104815779, LOC104815846, LOC104815870, LOC104815871, LOC104815897, LOC104815945, LOC104815946, LOC104816045, LOC104816054, LOC104816108, LOC104816128, LOC104816148, LOC104816188,
LOC104816200, LOC104816244, LOC104816246, LOC104816274, LOC104816314, LOC104816341, LOC104816353, LOC104816369, LOC104816377, LOC104816472, LOC104816546, LOC104816578, LOC104816692, LOC104816771, LOC104816832, LOC104816862, LOC104816865, LOC104816913, LOC104816917, LOC104816945, LOC104816991, LOC104817085, LOC104817196, LOC104817202, LOC104817254,
LOC104817262, LOC104817296, LOC104817323, LOC104817417, LOC104817426, LOC104817506, LOC104817541, LOC104817564, LOC104817631, LOC104817678, LOC104817919, LOC104817930, LOC104817962, LOC104817985, LOC104818288, LOC104818362, LOC104818426, LOC104818431, LOC104818476, LOC104818519, LOC104818575, LOC104818724, LOC104818772, LOC104818796, LOC104818809,
LOC104818934, LOC104818935, LOC104819046, LOC104819052, LOC104819101, LOC104819103, LOC104819129, LOC104819223, LOC104819264, LOC104819289, LOC104819303, LOC104819331, LOC104819457, LOC104819504, LOC104819570, LOC104819651, LOC104819690, LOC104819707, LOC104819742, LOC104819836, LOC104819837, LOC104819838, LOC104819856, LOC104819884, LOC104819964,
LOC104820046, LOC104820058, LOC104820107, LOC104820135, LOC104820256, LOC104820290, LOC104820349, LOC104820400, LOC104820452, LOC104820472, LOC104820488, LOC104820518, LOC104820604, LOC104820629, LOC104820643, LOC104820655, LOC104820674, LOC104820776, LOC104820840, LOC104820890, LOC104820892, LOC104820897, LOC104820948, LOC104820949, LOC104820988,
LOC104821034, LOC104821105, LOC104821182, LOC104821213, LOC104821269, LOC104821276, LOC104821305, LOC104821345, LOC104821346, LOC104821354, LOC104821355, LOC104821459, LOC104821469, LOC104821502, LOC104821507, LOC104821534, LOC104821556, LOC104821625, LOC104821657, LOC104821692, LOC104821740, LOC104821862, LOC104821921, LOC104821937, LOC104822030,
LOC104822033, LOC104822075, LOC104822092, LOC104822192, LOC104822304, LOC104822333, LOC104822511, LOC104822610, LOC104822611, LOC104822631, LOC104822727, LOC104822749, LOC104822762, LOC104822775, LOC104822885, LOC104822906, LOC104822988, LOC104823047, LOC104823069, LOC104823131, LOC104823170, LOC104823202, LOC104823253, LOC104823256, LOC104823332,
LOC104823351, LOC104823502, LOC104823543, LOC104823808, LOC104823886, LOC104823897, LOC104823999, LOC104824148, LOC104824169, LOC104824233, LOC104824251, LOC104824260, LOC104824356, LOC104824400, LOC104824488, LOC104824496, LOC104824538, LOC104824605, LOC104824850, LOC104824872, LOC104825003, LOC104825160, LOC104825173, LOC104825203, LOC104825221,
LOC104825236, LOC104825244, LOC104825246, LOC104825559, LOC104825620, LOC104825696, LOC104825698, LOC104825717, LOC104825792, LOC104825848, LOC104825849, LOC104825860, LOC104825872, LOC104825873, LOC104825879, LOC104825884, LOC104825885, LOC104825908, LOC104825920, LOC104825939, LOC104825943, LOC104825951, LOC104826028, LOC104826040, LOC104826090,
LOC104826168, LOC104826280, LOC104826334, LOC104826335, LOC104826489, LOC104826592, LOC104826593, LOC104826646, LOC104826660, LOC104826700, LOC104826769, LOC104826870, LOC104827044, LOC104827047, LOC104827048, LOC104827076, LOC104827081, LOC104827140, LOC104827168, LOC104827198, LOC104827199, LOC104827270, LOC104827335, LOC104827354, LOC104827394,
LOC104827438, LOC104827446, LOC104827503, LOC104827517, LOC104827530, LOC104827549, LOC104827584, LOC104827616, LOC104827649, LOC104827670, LOC104827679, LOC104827692, LOC104827736, TRNAH-GUG, TRNAK-CUU, TRNAN-GUU, TRNAQ-CUG, TRNAS-UGA

Regulon: LOC104812311 targets
Product: BES1/BZR1 homolog protein 4
